Organism: Chinchilla lanigera
Source: Rat Genome Database Pathway Ontology annotations
Evidence codes: ISO sequence orthology

Genes annotated directly: ISO from SMPDB (20):
Alox15, Ptgis, Ltc4s, LOC102026028, Ptgds, Alox12b, Prxl2b, Ptgs1, Ptgs2, Ephx2, Cbr1, Alox5, Alox15b, Ptges, LOC102028874, Gpx1, Ggt1, Pla2g4b, Lta4h, Tbxas1

Pathway: fenoprofen pharmacodynamics pathway
The pathway of fenoprofen-target interaction and of the biochemical or physiological responses to drug. The drug is used in the treatment of rheumatoid arthritis and mild pain.  Genetic variations can cause differences in the response of the organism to the drug.
Identifier: PW:0002280
Parent terms: is a fenoprofen drug pathway
